Nitrogen metabolism in Photobacterium halotolerans DSM 18316
Subsystem of EMBL GEMs Photobacterium halotolerans DSM 18316, a genome-scale metabolic model of Photobacterium halotolerans DSM 18316. It holds 12 reactions and 12 genes.
The model file names no subsystems; reactions are grouped by the subsystem or pathway that their identifiers have in BiGG, VMH, KEGG or MetaCyc, so a group may be only a fragment of its pathway.

- Dopamine + H2O + O2 => 3,4-Dihydroxyphenylacetaldehyde + Hydrogen peroxide + Ammonium in the periplasm. 4-(2-Aminoethyl)-1,2-benzenediol:oxygen oxidoreductase(deaminating)(flavin-containing) (EC 1.4.99.4), no gene assigned.
- Allantoin + H2O => Allantoate + H+ in the cytosol. Allantoinase (EC 3.5.2.5), encoded by WP_027252452.1 or WP_027252577.1.
- Cyanate + 3 H+ + Bicarbonate => 2 CO2 + Ammonium in the cytosol. Cyanate aminohydrolase (EC 4.2.1.104), no gene assigned.
- CO2 + 5,10-Methylenetetrahydrofolate + NADH + Ammonium => Glycine + NAD+ + 5,6,7,8-Tetrahydrofolate in the cytosol. GLYCL 2 (EC 2.1.2.10), encoded by WP_027251069.1.
- H+ + NADH + 2 Nitric oxide => H2O + Nitrous oxide + NAD+ in the cytosol. NADH:flavorubredoxin oxidoreductase (EC 1.7.1.14), encoded by WP_027252724.1 and WP_027252725.1.
- Ubiquinol-8 [cytosol] + Nitrate [periplasm] => Ubiquinone-8 [cytosol] + H2O [periplasm] + Nitrite [periplasm]. Nitrate reductase (Ubiquinol-8), encoded by WP_027253887.1 and WP_027253888.1 and WP_027253889.1.
- Menaquinol 8 [cytosol] + Nitrate [periplasm] => Menaquinone 8 [cytosol] + H2O [periplasm] + Nitrite [periplasm]. Nitrate reductase (Menaquinol-8) (periplasm) (EC 1.7.99.4), encoded by WP_027253887.1 and WP_027253888.1 and WP_027253889.1.
- NADH + 2 Nitric oxide + 2 O2 => H+ + NAD+ + 2 Nitrate in the cytosol. Nitric oxide dioxygenase (EC 1.14.12.17), encoded by WP_027252446.1.
- 2 H+ + Nitrate + 2 Reduced ferredoxin => H2O + Nitrite + 2 Oxidized ferredoxin in the cytosol. Ferredoxin-nitrate reductase (EC 1.7.7.2), encoded by WP_051287700.1.
- NADPH + 2 Nitric oxide + 2 O2 => H+ + NADP+ + 2 Nitrate in the cytosol. Nitric oxide dioxygenase (EC 1.14.12.17), encoded by WP_027252446.1.
- H2O + O2 + Tyramine => 4-Hydroxyphenylacetaldehyde + Hydrogen peroxide + Ammonium in the periplasm. Tyramine:oxygen oxidoreductase(deaminating)(flavin-containing) (periplasm) (EC 1.4.99.4), no gene assigned.
- 2 H+ + H2O + (-)-Ureidoglycolate => CO2 + Glyoxylate + 2 Ammonium in the cytosol. Ureidoglycolate hydrolase (EC 3.5.3.19), encoded by WP_027252450.1 or WP_027253748.1.

Genes: WP_027252452.1, WP_027252577.1, WP_027251069.1, WP_051287700.1, WP_027252724.1, WP_027252725.1, WP_027253887.1, WP_027253888.1, WP_027253889.1, WP_027252446.1, WP_027252450.1, WP_027253748.1